Clusters of the STRING functional association network
Organism: Glycine max

LIM-domain binding protein, and MULE transposase domain: LOC100811885, LOC100799771, LOC100814281, I1JIP9_SOYBN, I1JYY1_SOYBN, I1K811_SOYBN, I1LXA8_SOYBN, I1M7C5_SOYBN, I1MAE2_SOYBN, I1N144_SOYBN, I1NA46_SOYBN, K7L884_SOYBN, K7LLH0_SOYBN
LIM-domain binding protein, and MULE transposase domain: LOC100811885, LOC100799771, LOC100814281, I1JYY1_SOYBN, I1N144_SOYBN, K7L884_SOYBN
Mixed, incl. Response to redox state, and Chromodomain-helicase-DNA-binding protein 1-like, C-terminal domain: I1JYQ7_SOYBN, I1K4F7_SOYBN, I1N3B2_SOYBN, K7KUT2_SOYBN, K7L9V7_SOYBN
SUMO is transferred from E1 to E2 (UBE2I, UBC9), and Transmembrane protein 42: A0A0R0F067, A0A0R0F5S2, A0A0R0FB00, A0A0R0FS47, A0A0R0GBS6, A0A0R0GH08, A0A0R0GH31, A0A0R0GH50, A0A0R0GH61, A0A0R0GH62, A0A0R0GH74, A0A0R0GH76, A0A0R0GH91, A0A0R0GHA3, A0A0R0GHB5, A0A0R0GHB6, A0A0R0GHD3, A0A0R0GHD5, A0A0R0GHL1, A0A0R0GHT3, A0A0R0GI06, A0A0R0GP42, A0A0R0GP69, A0A0R0GPA2, A0A0R0GPK3, A0A0R0GR22, A0A0R0GR24, A0A0R0GRA0, A0A0R0GRW0, A0A0R0GS06, A0A0R0GS22, A0A0R0GS37, A0A0R0GS83, A0A0R0GU16, A0A0R0I5T2, A0A0R0IQD1, A0A0R0K2P9, A0A0R0K300, A0A0R0L4T0, A0A368UH52, A0A368UH53, A0A368UID6, C6TMK6_SOYBN, I1K0N0_SOYBN, I1KSB6_SOYBN, I1LXR9_SOYBN, I1MUZ3_SOYBN, K7K3S3_SOYBN, K7KB52_SOYBN, K7LYN0_SOYBN, K7M7F5_SOYBN, K7MTI5_SOYBN
SUMO is transferred from E1 to E2 (UBE2I, UBC9), and Transmembrane protein 42: A0A0R0F067, A0A0R0F5S2, A0A0R0FB00, A0A0R0FS47, A0A0R0GBS6, A0A0R0GH08, A0A0R0GH31, A0A0R0GH50, A0A0R0GH61, A0A0R0GH62, A0A0R0GH74, A0A0R0GH76, A0A0R0GHA3, A0A0R0GHB5, A0A0R0GHB6, A0A0R0GHD3, A0A0R0GHD5, A0A0R0GHL1, A0A0R0GHT3, A0A0R0GI06, A0A0R0GP42, A0A0R0GP69, A0A0R0GPA2, A0A0R0GPK3, A0A0R0GR22, A0A0R0GR24, A0A0R0GRA0, A0A0R0GRW0, A0A0R0GS06, A0A0R0GS22, A0A0R0GS37, A0A0R0GS83, A0A0R0I5T2, A0A0R0K2P9, A0A0R0K300, A0A0R0L4T0, A0A368UH53, A0A368UID6, I1K0N0_SOYBN, I1KSB6_SOYBN, I1LXR9_SOYBN, I1MUZ3_SOYBN, K7K3S3_SOYBN, K7KB52_SOYBN, K7LYN0_SOYBN, K7M7F5_SOYBN, K7MTI5_SOYBN
SUMO is transferred from E1 to E2 (UBE2I, UBC9), and Transmembrane protein 42: A0A0R0F067, A0A0R0F5S2, A0A0R0FB00, A0A0R0FS47, A0A0R0GBS6, A0A0R0GH08, A0A0R0GH31, A0A0R0GH50, A0A0R0GH61, A0A0R0GH62, A0A0R0GH76, A0A0R0GHA3, A0A0R0GHB5, A0A0R0GHB6, A0A0R0GHD3, A0A0R0GHD5, A0A0R0GHL1, A0A0R0GP42, A0A0R0GP69, A0A0R0GPA2, A0A0R0GPK3, A0A0R0GR22, A0A0R0GR24, A0A0R0GRA0, A0A0R0GRW0, A0A0R0GS06, A0A0R0GS22, A0A0R0GS37, A0A0R0GS83, A0A0R0K2P9, A0A0R0K300, A0A368UH53, A0A368UID6, I1K0N0_SOYBN, I1LXR9_SOYBN, I1MUZ3_SOYBN, K7K3S3_SOYBN, K7KB52_SOYBN, K7LYN0_SOYBN, K7M7F5_SOYBN, K7MTI5_SOYBN
SUMO is transferred from E1 to E2 (UBE2I, UBC9), and hAT-like transposase, RNase-H fold: A0A0R0F067, A0A0R0F5S2, A0A0R0FS47, A0A0R0GBS6, A0A0R0GH08, A0A0R0GH31, A0A0R0GH50, A0A0R0GH62, A0A0R0GH76, A0A0R0GHA3, A0A0R0GHB5, A0A0R0GHB6, A0A0R0GHD3, A0A0R0GHD5, A0A0R0GHL1, A0A0R0GP42, A0A0R0GPA2, A0A0R0GPK3, A0A0R0GR22, A0A0R0GR24, A0A0R0GRA0, A0A0R0GRW0, A0A0R0GS06, A0A0R0GS22, A0A0R0GS37, A0A0R0K300, A0A368UH53, A0A368UID6, I1K0N0_SOYBN, I1LXR9_SOYBN, I1MUZ3_SOYBN, K7K3S3_SOYBN, K7KB52_SOYBN, K7LYN0_SOYBN, K7M7F5_SOYBN
SUMO is transferred from E1 to E2 (UBE2I, UBC9), and BED zinc finger: A0A0R0F067, A0A0R0FS47, A0A0R0GBS6, A0A0R0GH08, A0A0R0GH31, A0A0R0GH50, A0A0R0GH62, A0A0R0GH76, A0A0R0GHA3, A0A0R0GHB5, A0A0R0GHB6, A0A0R0GHD3, A0A0R0GHD5, A0A0R0GHL1, A0A0R0GPA2, A0A0R0GPK3, A0A0R0GR24, A0A0R0GRW0, A0A0R0GS06, A0A0R0GS22, A0A0R0GS37, A0A0R0K300, A0A368UH53, I1LXR9_SOYBN, I1MUZ3_SOYBN, K7K3S3_SOYBN, K7KB52_SOYBN, K7LYN0_SOYBN, K7M7F5_SOYBN
SUMO is transferred from E1 to E2 (UBE2I, UBC9), and Heat shock protein DnaJ, cysteine-rich domain superfamily: A0A0R0F067, A0A0R0GBS6, A0A0R0GH08, A0A0R0GH31, A0A0R0GH50, A0A0R0GH62, A0A0R0GH76, A0A0R0GHB5, A0A0R0GHD3, A0A0R0GHD5, A0A0R0GHL1, A0A0R0GPA2, A0A0R0GPK3, A0A0R0GR24, A0A0R0GRW0, A0A0R0GS06, A0A0R0GS22, A0A0R0GS37, A0A0R0K300, A0A368UH53, I1LXR9_SOYBN, K7KB52_SOYBN, K7LYN0_SOYBN
SUMO is transferred from E1 to E2 (UBE2I, UBC9), and Protein TAR1: A0A0R0GH08, A0A0R0GH31, A0A0R0GH50, A0A0R0GH76, A0A0R0GHB5, A0A0R0GHD3, A0A0R0GHD5, A0A0R0GPA2, A0A0R0GPK3, A0A0R0GR24, A0A0R0GRW0, A0A0R0GS06, A0A0R0GS22, A0A0R0GS37, A0A0R0K300, A0A368UH53, K7LYN0_SOYBN
SUMO is transferred from E1 to E2 (UBE2I, UBC9): A0A0R0GH31, A0A0R0GH76, A0A0R0GHD3, A0A0R0GPA2, A0A0R0GPK3, A0A0R0GR24, A0A0R0GRW0, A0A0R0GS06, A0A0R0GS37, A0A0R0K300
SUMO is transferred from E1 to E2 (UBE2I, UBC9): A0A0R0GH31, A0A0R0GH76, A0A0R0GPA2, A0A0R0GS06, A0A0R0K300
Nuclear polyadenylated RNA-binding protein Nab2/ZC3H14, and HEAT-like repeat: A0A0R0KMR7, I1KYG4_SOYBN, I1LF63_SOYBN, I1MJM6_SOYBN, I1NF81_SOYBN, I1NI06_SOYBN
SUMO is transferred from E1 to E2 (UBE2I, UBC9): A0A0R0GHD3, A0A0R0GPK3, A0A0R0GR24, A0A0R0GRW0, A0A0R0GS37
SUMO is transferred from E1 to E2 (UBE2I, UBC9), and Protein TAR1: A0A0R0GH08, A0A0R0GH50, A0A0R0GHB5, A0A0R0GS22, A0A368UH53
SUMO is transferred from E1 to E2 (UBE2I, UBC9), and Glycine rich protein: GLYMA_U007300, A0A0R0GH78, A0A0R0GNZ7, A0A0R0GUU9, A0A0R0HSW7, A0A0R0KEK1, I1K0M5_SOYBN, I1LXU2_SOYBN, I1MUY9_SOYBN
Mixed, incl. Acyl-[acyl-carrier-protein] hydrolase activity, and Transcription factor GRAS: A0A0R0GY58, LOC100802811, E4W6A0_SOYBN, I1J6J3_SOYBN, I1K134_SOYBN, I1MLP5_SOYBN, I1N6Y9_SOYBN, K7KYJ1_SOYBN, K7M9D7_SOYBN, K7MEG1_SOYBN
Mixed, incl. Acyl-[acyl-carrier-protein] hydrolase activity, and MULE transposase domain: LOC100802811, E4W6A0_SOYBN, I1J6J3_SOYBN, I1K134_SOYBN, K7MEG1_SOYBN
Mixed, incl. Regulation of TP53 Activity through Acetylation, and Response to L-ascorbic acid: A0A0R0ER35, A0A0R0F7A3, LOC100793896, A0A0R0G4L3, LOC100798302, LOC100805036, LOC102669285, WRKY56, I1J804_SOYBN, I1JQJ7_SOYBN, I1JRT6_SOYBN, I1KMK0_SOYBN, I1KXK2_SOYBN, I1L4L9_SOYBN, I1LMA8_SOYBN, I1LQI0_SOYBN, I1LWH4_SOYBN, I1M176_SOYBN, I1M527_SOYBN, I1MHW5_SOYBN, I1N0N0_SOYBN, I1N1J1_SOYBN, I1NCE2_SOYBN, K7K1F9_SOYBN, K7K6A2_SOYBN, K7K9I5_SOYBN, WRKY59, K7L3H0_SOYBN, K7LA55_SOYBN, K7LCP1_SOYBN, K7LQW1_SOYBN
Mixed, incl. Regulation of TP53 Activity through Acetylation, and Response to L-ascorbic acid: A0A0R0ER35, A0A0R0F7A3, LOC100793896, A0A0R0G4L3, LOC100798302, LOC102669285, WRKY56, I1J804_SOYBN, I1JRT6_SOYBN, I1KMK0_SOYBN, I1KXK2_SOYBN, I1L4L9_SOYBN, I1LMA8_SOYBN, I1LQI0_SOYBN, I1LWH4_SOYBN, I1M176_SOYBN, I1M527_SOYBN, I1MHW5_SOYBN, I1N0N0_SOYBN, I1NCE2_SOYBN, K7K1F9_SOYBN, K7K9I5_SOYBN, WRKY59, K7LA55_SOYBN, K7LCP1_SOYBN
Mixed, incl. Bromodomain, conserved site, and Response to L-ascorbic acid: A0A0R0ER35, A0A0R0F7A3, LOC100793896, A0A0R0G4L3, LOC100798302, I1JRT6_SOYBN, I1KMK0_SOYBN, I1LMA8_SOYBN, I1LQI0_SOYBN, I1LWH4_SOYBN, I1M176_SOYBN, I1M527_SOYBN, I1MHW5_SOYBN, I1NCE2_SOYBN, K7K1F9_SOYBN, K7K9I5_SOYBN, K7LA55_SOYBN, K7LCP1_SOYBN
Mixed, incl. Response to L-ascorbic acid, and Vesicle uncoating: A0A0R0ER35, A0A0R0F7A3, LOC100793896, LOC100798302, I1KMK0_SOYBN, I1LMA8_SOYBN, I1LQI0_SOYBN, I1MHW5_SOYBN, K7K1F9_SOYBN, K7K9I5_SOYBN, K7LCP1_SOYBN
Mixed, incl. Response to L-ascorbic acid, and Bromodomain, conserved site: A0A0R0ER35, A0A0R0F7A3, LOC100793896, I1KMK0_SOYBN, I1LMA8_SOYBN, I1LQI0_SOYBN
Mixed, incl. Regulation of short-day photoperiodism, flowering, and Regulation of cyclase activity: LOC100499944, LOC100811487, A0A0R0K8M4, LOC100786275, I1J7S0_SOYBN, I1JXD6_SOYBN, K7MBU6_SOYBN, K7N4C7_SOYBN
Bromodomain, conserved site, and AT-hook motif nuclear-localized protein: I1JRT6_SOYBN, I1LWH4_SOYBN, I1M176_SOYBN, I1M527_SOYBN, I1NCE2_SOYBN, K7LA55_SOYBN
Mixed, incl. Regulation of TP53 Activity through Acetylation, and Cyclins are a family of proteins that control the progression of cells through the cell cycle by activating cyclin-dependent kinase (Cdk) enzymes.: LOC102669285, WRKY56, I1J804_SOYBN, I1KXK2_SOYBN, I1L4L9_SOYBN, I1N0N0_SOYBN, WRKY59
Regulation of TP53 Activity through Acetylation, and FHY3/FAR1 family: A0A0R0EJJ7, A0A0R0EV55, A0A0R0F5T5, A0A0R0F7U3, A0A0R0G2U3, A0A0R0GG16, A0A0R0HDU2, A0A0R0HE79, LOC100801496, A0A0R0I626, A0A0R0I8L9, A0A0R0JTK1, A0A0R0JV91, A0A0R0KG30, A0A0R0KH38, I1J490_SOYBN, I1K7C3_SOYBN, I1MFY3_SOYBN, I1MI52_SOYBN, I1N5U7_SOYBN, K7K425_SOYBN, K7KHM0_SOYBN, K7KLD0_SOYBN, K7KTK5_SOYBN, K7LCN9_SOYBN, K7M8P0_SOYBN, K7M9A6_SOYBN, K7MCR7_SOYBN, K7MLS5_SOYBN, K7MQ05_SOYBN, K7N3N2_SOYBN
Regulation of TP53 Activity through Acetylation, and FHY3/FAR1 family: A0A0R0EJJ7, A0A0R0EV55, A0A0R0F5T5, A0A0R0F7U3, A0A0R0G2U3, A0A0R0GG16, A0A0R0HE79, LOC100801496, A0A0R0I8L9, A0A0R0JTK1, A0A0R0JV91, A0A0R0KH38, I1J490_SOYBN, I1K7C3_SOYBN, I1MFY3_SOYBN, I1MI52_SOYBN, I1N5U7_SOYBN, K7K425_SOYBN, K7KHM0_SOYBN, K7LCN9_SOYBN, K7M8P0_SOYBN, K7M9A6_SOYBN, K7MCR7_SOYBN, K7MLS5_SOYBN, K7MQ05_SOYBN, K7N3N2_SOYBN
Regulation of TP53 Activity through Acetylation, and FHY3/FAR1 family: A0A0R0F5T5, A0A0R0F7U3, A0A0R0G2U3, A0A0R0GG16, A0A0R0HE79, LOC100801496, A0A0R0JTK1, A0A0R0JV91, A0A0R0KH38, I1J490_SOYBN, I1K7C3_SOYBN, I1MFY3_SOYBN, I1MI52_SOYBN, I1N5U7_SOYBN, K7K425_SOYBN, K7KHM0_SOYBN, K7LCN9_SOYBN, K7MCR7_SOYBN, K7MLS5_SOYBN, K7MQ05_SOYBN, K7N3N2_SOYBN
Regulation of TP53 Activity through Acetylation, and Zinc finger, PMZ-type: A0A0R0F5T5, A0A0R0F7U3, A0A0R0HE79, LOC100801496, A0A0R0JTK1, A0A0R0KH38, I1MFY3_SOYBN, I1MI52_SOYBN, K7K425_SOYBN, K7LCN9_SOYBN, K7MCR7_SOYBN, K7MQ05_SOYBN, K7N3N2_SOYBN
Bromodomain, conserved site, and FHY3/FAR1 family: A0A0R0G2U3, A0A0R0JV91, I1K7C3_SOYBN, I1N5U7_SOYBN, K7KHM0_SOYBN
Mixed, incl. B3 domain-containing protein REM16-like, and METABOLIC NETWORK MODULATOR 1-like: LOC100816380, A0A0R0FYT3, A0A0R0GJV0, A0A0R0JC82, A0A0R0K1X7, A0A0R0K3F6, LOC100797850, LOC100794683, I1JTI3_SOYBN, I1KY68_SOYBN, K7K5C5_SOYBN, K7KAC9_SOYBN, K7KHT1_SOYBN, K7KQS0_SOYBN, K7KSY2_SOYBN, K7L3W5_SOYBN, K7LA57_SOYBN, K7LMI9_SOYBN, K7M6Q5_SOYBN, K7MNY9_SOYBN, K7MQZ3_SOYBN, K7MQZ4_SOYBN
Mixed, incl. METABOLIC NETWORK MODULATOR 1-like, and Cytochrome b561, DM13 and DOMON domain-containing protein At5g54830: A0A0R0K1X7, LOC100797850, LOC100794683, I1KY68_SOYBN, K7K5C5_SOYBN, K7KHT1_SOYBN, K7KQS0_SOYBN, K7L3W5_SOYBN, K7LA57_SOYBN, K7LMI9_SOYBN, K7MNY9_SOYBN, K7MQZ3_SOYBN, K7MQZ4_SOYBN
METABOLIC NETWORK MODULATOR 1-like, and DM13 domain: LOC100794683, K7KQS0_SOYBN, K7L3W5_SOYBN, K7LA57_SOYBN, K7MQZ3_SOYBN
Positive regulation of transcription elongation from RNA polymerase II promoter, and DNA-binding domain in plant proteins such as APETALA2 and EREBPs: LOC100797850, K7K5C5_SOYBN, K7KHT1_SOYBN, K7LMI9_SOYBN, K7MNY9_SOYBN
B3 domain-containing protein REM16-like, and Neprosin activation peptide: LOC100816380, A0A0R0FYT3, A0A0R0GJV0, K7KAC9_SOYBN, K7KSY2_SOYBN
Mixed, incl. Protein strawberry notch, and Inhibitor of growth proteins N-terminal histone-binding: A0A0R0GCU0, A0A0R0IRF5, LOC100306670, I1L003_SOYBN, I1LAL2_SOYBN, I1LHN1_SOYBN, I1LWP4_SOYBN, I1NB12_SOYBN, I1NEJ5_SOYBN, K7L8C1_SOYBN
Protein strawberry notch, and Inhibitor of growth proteins N-terminal histone-binding: A0A0R0GCU0, A0A0R0IRF5, I1LAL2_SOYBN, I1NEJ5_SOYBN, K7L8C1_SOYBN
Toll - interleukin 1 - resistance: GLYMA_U035700, GLYMA_U008300, A0A0R0EJF1, A0A0R0FN48, A0A0R0FTH7, LOC100798421, A0A0R0FZL1, A0A0R0G194, LOC121173722, LOC112999556, A0A0R0G9U0, A0A0R0HDM9, A0A0R0HEA3, A0A0R0HV98, LOC100794380, A0A0R0JLZ2, LOC100815768, A0A0R0JM07, A0A0R0JM20, A0A0R0JTT7, A0A0R0KES8, A0A0R0KET5, A0A368UL68, I1J5H4_SOYBN, I1J6F8_SOYBN, I1JM77_SOYBN, I1KE99_SOYBN, I1KEB4_SOYBN, I1KGW4_SOYBN, I1KVI8_SOYBN, I1MD01_SOYBN, I1MM77_SOYBN, I1MM78_SOYBN, I1MQE7_SOYBN, K7K1I4_SOYBN, K7K360_SOYBN, K7K361_SOYBN, K7K3H2_SOYBN, K7KCZ9_SOYBN, K7KDI2_SOYBN, K7KDW5_SOYBN, K7KXJ1_SOYBN, K7KXM9_SOYBN, K7KXN6_SOYBN, K7LE88_SOYBN, K7LQJ9_SOYBN, K7LSQ4_SOYBN, K7LUI6_SOYBN, K7LWN5_SOYBN, K7LYT2_SOYBN, K7MBP2_SOYBN, K7MEG0_SOYBN, K7MG09_SOYBN, K7MH68_SOYBN, K7MH77_SOYBN, KR1, K7N0U7_SOYBN, K7N1C6_SOYBN
Toll - interleukin 1 - resistance: GLYMA_U035700, GLYMA_U008300, A0A0R0EJF1, A0A0R0FN48, LOC100798421, A0A0R0FZL1, A0A0R0G194, LOC121173722, LOC112999556, A0A0R0G9U0, A0A0R0HDM9, A0A0R0HEA3, A0A0R0HV98, LOC100794380, A0A0R0JLZ2, LOC100815768, A0A0R0JM07, A0A0R0JM20, A0A0R0JTT7, A0A0R0KES8, A0A0R0KET5, A0A368UL68, I1J5H4_SOYBN, I1J6F8_SOYBN, I1KE99_SOYBN, I1KEB4_SOYBN, I1KGW4_SOYBN, I1KVI8_SOYBN, I1MM77_SOYBN, I1MM78_SOYBN, I1MQE7_SOYBN, K7K1I4_SOYBN, K7K360_SOYBN, K7K361_SOYBN, K7K3H2_SOYBN, K7KCZ9_SOYBN, K7KDI2_SOYBN, K7KDW5_SOYBN, K7KXM9_SOYBN, K7KXN6_SOYBN, K7LE88_SOYBN, K7LQJ9_SOYBN, K7LSQ4_SOYBN, K7LUI6_SOYBN, K7LWN5_SOYBN, K7LYT2_SOYBN, K7MBP2_SOYBN, K7MEG0_SOYBN, K7MG09_SOYBN, K7MH68_SOYBN, K7MH77_SOYBN, K7N0U7_SOYBN, K7N1C6_SOYBN
